One subsystem of EMBL GEMs Rufibacter tibetensis 1351, a genome-scale metabolic model of Rufibacter tibetensis 1351: 3 reactions and 2 genes.
The model file names no subsystems; reactions are grouped by the subsystem or pathway that their identifiers have in BiGG, VMH, KEGG or MetaCyc, so a group may be only a fragment of its pathway.

1. DCTP deaminase, EC 3.5.4.13
   CTP + H+ + H2O → Ammonium + UTP  (cytosol)
   Genes: WP_062544841.1

2. ITP:cytidine 5'-phosphotransferase, EC 2.7.1.48
   Cytidine + ITP → CMP + H+ + IDP  (cytosol)
   Genes: WP_062544182.1

3. Uridine kinase (ITP:Uridine), EC 2.7.1.48
   ITP + Uridine → H+ + IDP + UMP  (cytosol)
   Genes: WP_062544182.1

Genes: WP_062544841.1, WP_062544182.1

Subsystem: Pyrimidine metabolism